Protein export - Corynebacterium comes
KEGG pathway ccoe03060
Organism: Corynebacterium comes (Prokaryotes > Bacteria > Actinomycetota > Corynebacterium)
Derived from the reference map by orthology, which does not show that the pathway is active here.
Class: Genetic Information Processing > Folding, sorting and degradation

## Genes
* CETAM_02415: preprotein translocase subunit SecY [K03076]
* CETAM_02115: preprotein translocase subunit SecE [K03073]
* CETAM_07005: preprotein translocase subunit SecG [K03075]
* CETAM_07405: preprotein translocase subunit SecD [K03072]
* CETAM_07400: preprotein translocase subunit SecF [K03074]
* CETAM_07410: preprotein translocase subunit YajC [K03210]
* misCA (CETAM_12650): Membrane protein insertase MisCA precursor [K03217]
* yidC (CETAM_13340): Membrane protein insertase YidC [K03217]
* CETAM_03225: preprotein translocase subunit SecA [K03070; EC 7.4.2.8]
* CETAM_06445: preprotein translocase subunit SecA [K03070; EC 7.4.2.8]
* ffh (CETAM_08375): Signal recognition particle protein [K03106; EC 3.6.5.4]
* ffs (CETAM_01270): Bacterial small signal recognition particle RNA [K01983]
* ftsY (CETAM_08395): Signal recognition particle receptor FtsY [K03110]
* tatAd (CETAM_06650): Sec-independent protein translocase protein TatAd [K03116]
* CETAM_05055: sec-independent translocase [K03117]
* tatC (CETAM_06645): Sec-independent protein translocase protein TatC [K03118]
* lepB (CETAM_08275): Signal peptidase I [K03100; EC 3.4.21.89]
* lspA (CETAM_08665): Lipoprotein signal peptidase [K03101; EC 3.4.23.36]
